A KEGG organism pathway
Organism: Treponema ruminis (Prokaryotes > Bacteria > Spirochaetota > Treponema)
Genes are placed on KEGG's reference pathway by orthology. The organism may not use every step.

Reaction sequence 1
1. L-Serine => O-Acetyl-L-serine. L-Serine + Acetyl-CoA <=> O-Acetyl-L-serine + CoA (R00586, EC 2.3.1.30). Catalysed by serine O-acetyltransferase: DYE50_02405.
2. O-Acetyl-L-serine + Hydrogen sulfide => L-Cysteine. O-Acetyl-L-serine + Hydrogen sulfide <=> L-Cysteine + Acetate (R00897, EC 2.5.1.47). Catalysed by cysteine synthase: DYE50_08590, DYE50_10980.

Further reactions
* 3'-Phosphoadenylyl sulfate => Adenylyl sulfate. 3'-Phosphoadenylyl sulfate + H2O <=> Adenylyl sulfate + Orthophosphate (R00508, EC 3.1.3.7). Catalysed by bifunctional oligoribonuclease and PAP phosphatase NrnA: DYE50_04110.
* O-Succinyl-L-homoserine + Hydrogen sulfide => Succinate + L-Homocysteine. O-Succinyl-L-homoserine + Hydrogen sulfide <=> L-Homocysteine + Succinate (R01288, EC 2.5.1.48). Catalysed by cystathionine gamma-synthase: DYE50_08610.
* L-Homoserine => O-Succinyl-L-homoserine. Succinyl-CoA + L-Homoserine <=> CoA + O-Succinyl-L-homoserine (R01777, EC 2.3.1.46). Catalysed by homoserine O-succinyltransferase/O-acetyltransferase: DYE50_08470.

Other genes on the map
* DYE50_02075: hypothetical protein [K15553]
* DYE50_11000: ABC transporter substrate-binding protein [K15553]
* DYE50_11020: ABC transporter permease subunit [K15554]
* DYE50_11005: ABC transporter ATP-binding protein [K15555; EC 7.6.2.14]

This pathway is Sulfur metabolism - Treponema ruminis.
KEGG pathway tri00920
Class: Metabolism > Energy metabolism

Modules complete in this genome
* Cysteine biosynthesis, serine => cysteine (M00021)
